L-serine biosynthesis in Sylvia borin

Class: Amino-acid biosynthesis. Proteins placed by automatic annotation (unreviewed entries).

Sub-pathway: L-serine from 3-phospho-D-glycerate
Step 1 of 3: phosphoglycerate dehydrogenase (EC 1.1.1.95). Genes: Phgdh (SYLBOR_R09407, A0A7L1FS14)
  (2R)-3-phosphoglycerate + NAD(+) = 3-phosphooxypyruvate + NADH + H(+) [RHEA:12641]
Step 2 of 3: phosphoserine transaminase (EC 2.6.1.52). Genes: Psat1 (SYLBOR_R13021, A0A7L1EVQ8)
  O-phospho-L-serine + 2-oxoglutarate = 3-phosphooxypyruvate + L-glutamate [RHEA:14329]
Step 3 of 3: phosphoserine phosphatase (EC 3.1.3.3). Genes: Psph (SYLBOR_R06113, A0A7L1F8B1)
  O-phospho-L-serine + H2O = L-serine + phosphate [RHEA:21208]
  O-phospho-D-serine + H2O = D-serine + phosphate [RHEA:24873]
